# Redox homeostasis > enzymatic reactive oxygen scavenging > superoxide dismutase activities > copper/zinc superoxide dismutase (CSD)

Organism: Tarenaya hassleriana
Source: MapMan bin assignment (PLAZA 5.0)

Genes assigned to this bin (5):
- THA.LOC104802873
- THA.LOC104805838
- THA.LOC104815734
- THA.LOC104823740
- THA.LOC104826391

Identifier: 10.2.1.3
Parent bin: Redox homeostasis > enzymatic reactive oxygen scavenging > superoxide dismutase activities
